A KEGG organism pathway
Organism: Drosophila sechellia (Eukaryotes > Animals > Insects > Diptera)
Derived from the reference map by orthology, which does not show that the pathway is active here.

Genes
* Sec61alpha (6613632): protein transport protein Sec61 subunit alpha [K10956]
* Sec61beta (6609169): protein transport protein Sec61 subunit beta [K09481]
* 6608773: protein transport protein Sec61 gamma-1 subunit [K07342]
* Sec61gamma (6615029): protein transport protein Sec61 gamma-2 subunit [K07342]
* Trp1 (6621600): translocation protein SEC62 isoform X1 [K12275]
* Sec63 (6611135): translocation protein SEC63 homolog [K09540]
* 6611980: dolichyl-diphosphooligosaccharide--protein glycosyltransferase subunit 1 [K12666]
* OstDelta (6609688): dolichyl-diphosphooligosaccharide--protein glycosyltransferase subunit 2 [K12667]
* Dad1 (6611676): dolichyl-diphosphooligosaccharide--protein glycosyltransferase subunit DAD1 [K12668]
* Ost48 (6619775): dolichyl-diphosphooligosaccharide--protein glycosyltransferase 48 kDa subunit [K12670]
* 6608347: dolichyl-diphosphooligosaccharide--protein glycosyltransferase subunit 4 [K00730]
* Stt3A (6615183): dolichyl-diphosphooligosaccharide--protein glycosyltransferase subunit STT3A [K07151; EC 2.4.99.18]
* Stt3B (6619646): dolichyl-diphosphooligosaccharide--protein glycosyltransferase subunit STT3B [K07151; EC 2.4.99.18]
* Ostgamma (6611653): tumor suppressor candidate 3 [K19478]
* 6613240: putative oligosaccharyltransferase complex subunit CG9662 [K26501]
* kud (6606017): transmembrane protein 258 [K26502]
* 6607249: protein KRTCAP2 homolog [K28202]
* GCS1 (6617655): mannosyl-oligosaccharide glucosidase [K01228; EC 3.2.1.106]
* Sil1 (6619681): nucleotide exchange factor Sil1 [K14001]
* Grp170 (6616132): hypoxia up-regulated protein 1 [K09486]
* Hsc70-3 (6619913): endoplasmic reticulum chaperone BiP [K09490; EC 5.6.1.10]
* shv (6617257): dnaJ homolog shv [K09517]
* 6614955: uncharacterized protein F54F2.9 [K09521]

Compounds on the reference map, across all species
Calcium cation; (Glc)3 (GlcNAc)2 (Man)9 (Asn)1; (Glc)1 (GlcNAc)2 (Man)9 (Asn)1; (GlcNAc)2 (Man)9 (Asn)1; (GlcNAc)2 (Man)5 (Asn)1; (GlcNAc)2 (Man)8 (Asn)1

The pathway described above: Protein processing in endoplasmic reticulum - Drosophila sechellia
KEGG pathway dse04141
Class: Genetic Information Processing > Folding, sorting and degradation

The endoplasmic reticulum (ER) is a subcellular organelle where proteins are folded with the help of lumenal chaperones. Newly synthesized peptides enter the ER via the sec61 pore and are glycosylated. Correctly folded proteins are packaged into transport vesicles that shuttle them to the Golgi complex. Misfolded proteins are retained within the ER lumen in complex with molecular chaperones. Proteins that are terminally misfolded bind to BiP and are directed toward degradation through the proteasome in a process called ER-associated degradation (ERAD). Accumulation of misfolded proteins in the ER causes ER stress and activates a signaling pathway called the unfolded protein response (UPR). In certain severe situations, however, the protective mechanisms activated by the UPR are not sufficient to restore normal ER function and cells die by apoptosis.

Related pathways
* N-Glycan biosynthesis; Proteasome; Protein export
